Glycine, serine and threonine metabolism in Blautia faecicola
Subsystem of 2509240.3 (emmamglass/ProbioticsAndWomensHealth), a genome-scale metabolic model of Blautia faecicola. It holds 25 reactions and 28 genes.
The model file names no subsystems; reactions are grouped by the subsystem or pathway that their identifiers have in BiGG, VMH, KEGG or MetaCyc, so a group may be only a fragment of its pathway.
Identifiers like bpro:PMF13cell1_03226 are KEGG genes, often of other species, which seem to stand in for this genome's matching genes.

1. Homoserine Dehydrogenase, EC 1.1.1.3
   NAD + L-Homoserine <-> NADH + H+ + L-Aspartate4-semialdehyde  (cytosol)
   Genes: bpro:PMF13cell1_03226 or bpro:PMF13cell1_00911

2. Aspartate-Semialdehyde Dehydrogenase, EC 1.2.1.11
   4-Phospho-L-aspartate + NADPH + H+ <-> L-Aspartate4-semialdehyde + NADP + Phosphate  (cytosol)
   Genes: rum:CK1_17870 or kci:CKCE_0405

3. Homoserine Dehydrogenase, EC 1.1.1.3
   NADP + L-Homoserine <-> NADPH + H+ + L-Aspartate4-semialdehyde  (cytosol)
   Genes: bpro:PMF13cell1_03226 or bpro:PMF13cell1_00911

4. Phosphoglycerate Dehydrogenase, EC 1.1.1.95
   NAD + 3-Phosphoglycerate <-> 3-Phosphonooxypyruvate + NADH + H+  (cytosol)
   Genes: rob:CK5_23600

5. 3Php Transaminase, EC 2.6.1.52
   2-Oxoglutarate + phosphoserine <-> L-Glutamate + 3-Phosphonooxypyruvate  (cytosol)
   Genes: rto:RTO_20080

6. Glycine Transaminase, EC 2.6.1.4, 2.6.1.44
   L-Glutamate + Glyoxalate <-> 2-Oxoglutarate + Glycine  (cytosol)
   Genes: pcl:Pcal_1612

7. Serine--Glyoxylate Aminotransferase, EC 2.6.1.45
   L-Serine + Glyoxalate <-> Hydroxypyruvate + Glycine  (cytosol)
   Genes: pcl:Pcal_1612

8. 5,10-Methylenetetrahydrofolate:glycine hydroxymethyltransferase, EC 2.1.2.1
   L-Serine + Tetrahydrofolate <-> H2O + Glycine + 5-10-Methylenetetrahydrofolate  (cytosol)
   Genes: fnc:HMPREF0946_01282 or emt:CPZ25_004365

9. Rxn0-5234.M.Chlamyexp.L-Allo-Threonine, EC 4.1.2.48, 4.1.2.49, 4.1.2.5
   L-Allothreonine <-> Glycine + Acetaldehyde  (cytosol)
   Genes: era:ERE_06410

10. Threonine Aldolase, EC 4.1.2.5
   L-Threonine <-> Glycine + Acetaldehyde  (cytosol)
   Genes: era:ERE_06410

11. Serine--Pyruvate Aminotransferase, EC 2.6.1.51
   Pyruvate + L-Serine <-> L-Alanine + Hydroxypyruvate  (cytosol)
   Genes: pcl:Pcal_1612

12. D-Glycerate Dehydrogenase, EC 1.1.1.79, 1.1.1.81
   NADP + Glycerate <-> NADPH + H+ + Hydroxypyruvate  (cytosol)
   Genes: rhw:BFN03_14395

13. D-Glycerate Dehydrogenase, EC 1.1.1.26, 1.1.1.29, 1.1.1.81
   NAD + Glycerate <-> NADH + H+ + Hydroxypyruvate  (cytosol)
   Genes: rhw:BFN03_14395

14. L-O-Phosphoserine phosphohydrolase, EC 3.1.3.3
   phosphoserine + H2O -> Phosphate + L-Serine  (cytosol)
   Genes: vdn:NCTC11831_01035 or mpk:VL20_1359 or rix:RO1_22950

15. Tryptophan Synthase, EC 4.2.1.20
   L-Serine + Indoleglycerol phosphate <-> H2O + L-Tryptophan + Glyceraldehyde3-phosphate  (cytosol)
   Genes: rum:CK1_37610 or rum:CK1_37600

16. L-Serine Ammonia-Lyase, EC 4.2.1.13, 4.3.1.17, 4.3.1.19
   L-Serine -> NH3 + Pyruvate  (cytosol)
   Genes: bpro:PMF13cell1_04627 or blau:DQQ01_06350 or bpro:PMF13cell1_04360

17. Cdp-Diacylglycerol:L-Serine 3-Phosphatidyltransferase, EC 2.7.8.8
   L-Serine + CDP-diacylglycerol <-> CMP + H+ + ps_BS  (cytosol)
   Genes: byl:A4V09_03295

18. Creatine amidinohydrolase, EC 3.5.3.3
   Creatine + H2O -> Urea + Sarcosine  (cytosol)
   Genes: dva:DAD186_08130 or mamo:A6B35_32655

19. SARCOX-RXN, EC 1.5.3.1
   Sarcosine + H2O + O2 -> H2O2 + Formaldehyde + Glycine  (cytosol)
   Genes: ctc:CTC_02435

20. Aspartate Kinase, EC 2.7.2.4
   ATP + L-Aspartate <-> ADP + 4-Phospho-L-aspartate  (cytosol)
   Genes: rob:CK5_09820 or bhan:CGC63_08960

21. R09800, EC 3.5.4.44
   Ectoine + H2O <-> (2S)-2-acetamido-4-aminobutanoate  (cytosol)
   Genes: gst:HW35_17715

22. N2-acetyl-L-2,4-diaminobutanoate amidohydrolase, EC 3.5.1.-, 3.5.1.125
   (2S)-2-acetamido-4-aminobutanoate + H2O <-> L-2,4-Diaminobutyrate + Acetate  (cytosol)
   Genes: bprs:CK3_07620

23. ATP:L-homoserine O-phosphotransferase, EC 2.7.1.39
   ATP + L-Homoserine -> ADP + H+ + O-Phospho-L-homoserine  (cytosol)
   Genes: rix:RO1_22950

24. O-Phospho-L-homoserine phospho-lyase (adding water), EC 4.2.3.1, 4.2.99.2
   O-Phospho-L-homoserine + H2O -> L-Threonine + Phosphate  (cytosol)
   Genes: bpro:PMF13cell1_03625

25. L-serine dehydratase, EC 4.3.1.19
   L-Threonine -> NH3 + 2-Oxobutyrate  (cytosol)
   Genes: bpro:PMF13cell1_04360